Organism: Tengunoibacter tsumagoiensis. Proteins placed by automatic annotation (unreviewed entries).

Sub-pathway: L-isoleucine from 2-oxobutanoate
Step 1 of 4: acetolactate synthase (EC 2.2.1.6). Genes: ilvH (KTT_30670, A0A402A223), KTT_30680 (A0A402A2C7)
  2 pyruvate + H(+) = (2S)-2-acetolactate + CO2 [RHEA:25249]
Step 2 of 4: ketol-acid reductoisomerase (NADP(+)) (EC 1.1.1.86); ketol-acid reductoisomerase [NAD(P)(+)] (EC 1.1.1.383). Genes: ilvC_1 (KTT_30660, A0A402A231), ilvC_2 (KTT_32590, A0A402A2N7)
  (2R)-2,3-dihydroxy-3-methylbutanoate + NADP(+) = (2S)-2-acetolactate + NADPH + H(+) [RHEA:22068]
  (2R,3R)-2,3-dihydroxy-3-methylpentanoate + NADP(+) = (S)-2-ethyl-2-hydroxy-3-oxobutanoate + NADPH + H(+) [RHEA:13493]
Step 3 of 4: dihydroxy-acid dehydratase (EC 4.2.1.9). Genes: ilvD_2 (KTT_59870, A0A402AAK1)
  (2R)-2,3-dihydroxy-3-methylbutanoate = 3-methyl-2-oxobutanoate + H2O [RHEA:24809]
  (2R,3R)-2,3-dihydroxy-3-methylpentanoate = (S)-3-methyl-2-oxopentanoate + H2O [RHEA:27694]
Step 4 of 4: branched-chain-amino-acid transaminase (EC 2.6.1.42). Genes: ilvE (KTT_02040, A0A401ZTX9)
  L-leucine + 2-oxoglutarate = 4-methyl-2-oxopentanoate + L-glutamate [RHEA:18321]
  L-valine + 2-oxoglutarate = 3-methyl-2-oxobutanoate + L-glutamate [RHEA:24813]
  L-isoleucine + 2-oxoglutarate = (S)-3-methyl-2-oxopentanoate + L-glutamate [RHEA:24801]

Not placed at a step:
Other members. Genes: KTT_05620 (A0A401ZUZ2)

Pathway: L-isoleucine biosynthesis (amino-acid biosynthesis) in Tengunoibacter tsumagoiensis.
